Pathway: Methane metabolism - Flavobacteriaceae bacterium AU392
KEGG pathway fbq00680
Organism: Flavobacteriaceae bacterium AU392 (Prokaryotes > Bacteria > Bacteroidota > unclassified Flavobacteriaceae)
Projected from a reference pathway through KEGG orthologs, so not all of it need apply to this organism.
Class: Metabolism > Energy metabolism

[Serine biosynthesis, glycerate-3P => serine (module M00020, partly present)]
1) 3-Phospho-D-glycerate => 3-Phosphonooxypyruvate. 3-Phospho-D-glycerate + NAD+ <=> 3-Phosphonooxypyruvate + NADH + H+ (R01513, EC 1.1.1.95). Catalysed by D-3-phosphoglycerate dehydrogenase / 2-oxoglutarate reductase: D1817_08710, D1817_14580.
2) 3-Phosphonooxypyruvate => O-Phospho-L-serine. O-Phospho-L-serine + 2-Oxoglutarate <=> 3-Phosphonooxypyruvate + L-Glutamate (R04173, EC 2.6.1.52). Catalysed by phosphoserine aminotransferase: D1817_08715.
3) O-Phospho-L-serine => L-Serine. Reaction R00582. No gene is listed for this step.

[Formaldehyde assimilation, xylulose monophosphate pathway (module M00344, partly present)]
1) Formaldehyde => Glycerone. Reaction R01440. No gene is listed for this step.
2) Glycerone => Glycerone phosphate. Reaction R01011. No gene is listed for this step.
3) Glycerone phosphate <=> D-Fructose 1,6-bisphosphate. D-Fructose 1,6-bisphosphate <=> Glycerone phosphate + D-Glyceraldehyde 3-phosphate (R01068, EC 4.1.2.13). Catalysed by fructose-bisphosphate aldolase, class II: D1817_13650.
4) D-Fructose 1,6-bisphosphate => D-Fructose 6-phosphate. D-Fructose 1,6-bisphosphate + H2O <=> D-Fructose 6-phosphate + Orthophosphate (R00762, EC 3.1.3.11). Catalysed by fructose-1,6-bisphosphatase I: D1817_14505.

[Further reactions]
Glycine => L-Serine. 5,10-Methylenetetrahydrofolate + Glycine + H2O <=> Tetrahydrofolate + L-Serine (R00945, EC 2.1.2.1). Catalysed by glycine hydroxymethyltransferase: D1817_11685.
L-Serine => Hydroxypyruvate. L-Serine + Glyoxylate <=> Hydroxypyruvate + Glycine (R00588, EC 2.6.1.45). Catalysed by alanine-glyoxylate transaminase / serine-glyoxylate transaminase / serine-pyruvate transaminase: D1817_10135.
2-Phospho-D-glycerate <=> Phosphoenolpyruvate. 2-Phospho-D-glycerate <=> Phosphoenolpyruvate + H2O (R00658, EC 4.2.1.11). Catalysed by enolase 1/2/3: D1817_04945.
Oxaloacetate => (S)-Malate. (S)-Malate + NAD+ <=> Oxaloacetate + NADH + H+ (R00342, EC 1.1.1.37). Catalysed by malate dehydrogenase: mdh (D1817_05120).
Acetate <=> Acetyl-CoA. ATP + Acetate + CoA <=> AMP + Diphosphate + Acetyl-CoA (R00235, EC 6.2.1.1). Catalysed by acetyl-CoA synthetase: acs (D1817_10510).
(2R)-3-Sulfolactate => 3-Sulfopyruvate. (2R)-3-Sulfolactate + NAD+ <=> 3-Sulfopyruvate + NADH + H+ (R07136, EC 1.1.1.37). Catalysed by malate dehydrogenase: mdh.
D-Fructose 6-phosphate => D-Fructose 1,6-bisphosphate. ATP + D-Fructose 6-phosphate <=> ADP + D-Fructose 1,6-bisphosphate (R00756, EC 2.7.1.11). Catalysed by 6-phosphofructokinase 1: pfkA (D1817_09675).
L-Serine => 5,10-Methylenetetrahydromethanopterin. L-Serine + 5,6,7,8-Tetrahydromethanopterin <=> 5,10-Methylenetetrahydromethanopterin + Glycine + H2O (R09099, EC 2.1.2.1). Catalysed by glycine hydroxymethyltransferase: D1817_11685.
2-Phospho-D-glycerate <=> 3-Phospho-D-glycerate (R01518, EC 5.4.2.12). Catalysed by 2,3-bisphosphoglycerate-independent phosphoglycerate mutase: D1817_12670.
Formate => CO2. Formate + NAD+ <=> H+ + CO2 + NADH (R00519, EC 1.17.1.9). Catalysed by formate dehydrogenase major subunit: D1817_15275.
Methylamine => N-Methyl-L-glutamate. Methylamine + L-Glutamate <=> Ammonia + N-Methyl-L-glutamate (R01586, EC 2.1.1.21). Catalysed by methylamine---glutamate N-methyltransferase subunit C: D1817_04380.
